Organism: Dioscorea dumetorum
Source: MapMan bin assignment (PLAZA 5.0)

Type-I (16):
DDU059G0121, DDU066G0014, DDU157G0021, DDU272G0196, DDU274G0364, DDU314G0448, DDU326G0004, DDU444G0076, DDU477G0206, DDU509G0124, DDU521G0217, DDU550G0195, DDU550G0953, DDU624G0044, DDU657G0006, DDU693G0733

Type-II (3):
DDU556G0960, DDU858G0009, DDU879G0126

Type-IV (1):
DDU407G0282

MapMan bin: Multi-process regulation > phosphatidylinositol and inositol phosphate system > degradation > 5-phosphatase activities
Identifier: 27.5.2.4
Parent bin: Multi-process regulation > phosphatidylinositol and inositol phosphate system > degradation
Child terms with annotated genes: Multi-process regulation > phosphatidylinositol and inositol phosphate system > degradation > 5-phosphatase activities > type-I inositol-polyphosphate 5-phosphatase (16); Multi-process regulation > phosphatidylinositol and inositol phosphate system > degradation > 5-phosphatase activities > type-II inositol-polyphosphate 5-phosphatase (3); Multi-process regulation > phosphatidylinositol and inositol phosphate system > degradation > 5-phosphatase activities > type-IV inositol-polyphosphate 5-phosphatase (1)
